One subsystem of AGORA2 Salmonella bongori serovar 66 z41 str SA19983605, a genome-scale metabolic model of Salmonella bongori serovar 66 z41 str SA19983605, version 2.01: 3 reactions and 6 genes.

reaction | equation | compartment | EC | gene rule | PMID
Superoxide Dismutase | 2 H+ + 2 superoxide => Hydrogen peroxide + O2 | cytosol | 1.15.1.1 | LFZ56_RS20915 or LFZ56_RS11660 or LFZ56_RS11615 | -
hydrogen peroxide reductase (thioredoxin) | Hydrogen peroxide + Reduced thioredoxin => 2 H2O + Oxidized thioredoxin | cytosol | 1.11.1.7 | LFZ56_RS21610 | -
Hydrogen-Peroxide:Hydrogen-Peroxide Oxidoreductase Ec:1.11.1.6 | 2 Hydrogen peroxide => 2 H2O + O2 | cytosol | 1.11.1.6 | LFZ56_RS20730 or LFZ56_RS12090 | -

Genes: LFZ56_RS20915, LFZ56_RS11660, LFZ56_RS11615, LFZ56_RS21610, LFZ56_RS20730, LFZ56_RS12090

Subsystem: ROS detoxification